Organism: Agromyces albus. Proteins placed by automatic annotation (unreviewed entries).

Sub-pathway: menaquinol from 1,4-dihydroxy-2-naphthoate
Step 1 of 2: 1,4-dihydroxy-2-naphthoate polyprenyltransferase (EC 2.5.1.74). Genes: menA (ESP51_02510, A0A4Q2L8H1)
  an all-trans-polyprenyl diphosphate + 1,4-dihydroxy-2-naphthoate + H(+) = a 2-demethylmenaquinol + CO2 + diphosphate [RHEA:26478]
Step 2 of 2: demethylmenaquinone methyltransferase (EC 2.1.1.163). Genes: menG (ESP51_02455, A0A4Q2L589)
  a 2-demethylmenaquinol + S-adenosyl-L-methionine = a menaquinol + S-adenosyl-L-homocysteine + H(+) [RHEA:42640]

Not placed at a step:
Member: o-succinylbenzoate synthase (EC 4.2.1.113). Genes: menC (ESP51_02530, A0A4Q2L593)
  (1R,6R)-6-hydroxy-2-succinyl-cyclohexa-2,4-diene-1-carboxylate = 2-succinylbenzoate + H2O [RHEA:10196]
Member: 2-succinyl-5-enolpyruvyl-6-hydroxy-3-cyclohexene-1-carboxylic-acid synthase (EC 2.2.1.9). Genes: menD (ESP51_02495, A0A4Q2L8J3)
  isochorismate + 2-oxoglutarate + H(+) = 5-enolpyruvoyl-6-hydroxy-2-succinyl-cyclohex-3-ene-1-carboxylate + CO2 [RHEA:25593]
Member: 1,4-dihydroxy-2-naphthoyl-CoA synthase (EC 4.1.3.36). Genes: menB (ESP51_02520, A0A4Q2L3G1)
  2-succinylbenzoyl-CoA + H(+) = 1,4-dihydroxy-2-naphthoyl-CoA + H2O [RHEA:26562]
Other members. Genes: menC (ESP51_05235, A0A4Q2L5X1)

Pathway: menaquinone biosynthesis (quinol/quinone metabolism) in Agromyces albus.
